Thiazole Biosynthesis I (SMP0471447)

Organism: Neisseria cinerea ATCC 14685
Category: Metabolite Pathway / Metabolic
Propagated by homology from SMP0002055

Description:
This pathway demonstrate the biosynthesis of thiazole moiety in E.coli K-12 strain and Salmonella enterica serovar Typhimurium. L-Tyrosine is generated from tyrosine biosynthesis. With S-Adenosylmethionine and NADPH, L-Tyrosine can be catalyzed into four different small molecules: 4-methylcatechol, dehydroglycine, 5'-deoxyadenosine and L-methionine as well as NADP by dehydroglycine synthase (encoded by thiH gene). Meanwhile, 1-deoxyxylulose-5-phosphate synthase (encoded by dxs gene) catalyzes pyruvic acid and D-Glyceraldehyde 3-phosphate into 1-Deoxy-D-xylulose 5-phosphate. The final reaction of the pathway is facilitated by thiazole synthase (encoded by thiG and thiH), which require a thiocarboxy-[ThiS-Protein], 1-deoxy-D-xylulose 5-phosphate and 2-iminoacetate to form 2-((2R,5Z)-2-Carboxy-4-methylthiazol-5(2H)-ylidene)ethyl phosphate for Thiamin Diphosphate Biosynthesis, as well as a ThiS sulfur-carrier protein and water.

Genes in the diagram:
nth, tkt

Compounds and other labels in the diagram:
1-Deoxy-D-xylulose 5-phosphate; 2-((2R,5Z)-2-Carboxy-4-methylthiazol-5(2H)-ylidene)ethyl phosphate; 4-Methylcatechol; 5'-Deoxyadenosine; a thiocarboxy-[ThiS-Protein]; a ThiS sulfur-carrier protein; Carbon dioxide; D-Glyceraldehyde 3-phosphate; Dehydroglycine; Hydrogen Ion; L-Methionine; L-Tyrosine; NADP; NADPH; Pyruvic acid; S-Adenosylmethionine; Thiamine pyrophosphate; Water